IMP biosynthesis via salvage pathway in Streptomyces acidicola

Class: Purine metabolism. Proteins placed by automatic annotation (unreviewed entries).

Sub-pathway: IMP from hypoxanthine
Step 1 of 1: hypoxanthine phosphoribosyltransferase (EC 2.4.2.8). Genes: hpt (FPZ41_24595, A0A5N8WWA0)
  GMP + diphosphate = guanine + 5-phospho-alpha-D-ribose 1-diphosphate [RHEA:25424]
  IMP + diphosphate = hypoxanthine + 5-phospho-alpha-D-ribose 1-diphosphate [RHEA:17973]
